A KEGG organism pathway
Organism: Solitalea canadensis (Prokaryotes > Bacteria > Bacteroidota > Solitalea)
Derived from the reference map by orthology, which does not show that the pathway is active here.

Reaction sequence 1 (genes listed for only part of it):
Step 1: D-Galactose <=> alpha-D-Galactose (R10619, EC 5.1.3.3). Catalysed by aldose 1-epimerase: Solca_4152.
Step 2: alpha-D-Galactose => alpha-D-Galactose 1-phosphate. ATP + alpha-D-Galactose <=> ADP + alpha-D-Galactose 1-phosphate (R01092, EC 2.7.1.6). Catalysed by galactokinase: Solca_4151.
Step 3: alpha-D-Galactose 1-phosphate + UDP-glucose <=> UDP-alpha-D-galactose + D-Glucose 1-phosphate. Reaction R00955. No gene is listed for this step.
Step 4: UDP-alpha-D-galactose <=> UDP-glucose. UDP-glucose <=> UDP-alpha-D-galactose (R00291, EC 5.1.3.2). Catalysed by UDP-glucose 4-epimerase: Solca_4479.

Further reactions:
* D-Tagatose 6-phosphate <=> D-Tagatose 1,6-bisphosphate. D-Tagatose 6-phosphate + ATP <=> D-Tagatose 1,6-bisphosphate + ADP (R03236, EC 2.7.1.11). Catalysed by 6-phosphofructokinase 1: Solca_0477, Solca_4106; 6-phosphofructokinase 2: Solca_1462.
* D-Tagatose 6-phosphate <=> D-Tagatose 1,6-bisphosphate. CTP + D-Tagatose 6-phosphate <=> CDP + D-Tagatose 1,6-bisphosphate (R03237, EC 2.7.1.11). Catalysed by 6-phosphofructokinase 1: Solca_0477, Solca_4106; 6-phosphofructokinase 2: Solca_1462.
* D-Tagatose 6-phosphate <=> D-Tagatose 1,6-bisphosphate. UTP + D-Tagatose 6-phosphate <=> UDP + D-Tagatose 1,6-bisphosphate (R03238, EC 2.7.1.11). Catalysed by 6-phosphofructokinase 1: Solca_0477, Solca_4106; 6-phosphofructokinase 2: Solca_1462.
* D-Tagatose 6-phosphate <=> D-Tagatose 1,6-bisphosphate. ITP + D-Tagatose 6-phosphate <=> IDP + D-Tagatose 1,6-bisphosphate (R03239, EC 2.7.1.11). Catalysed by 6-phosphofructokinase 1: Solca_0477, Solca_4106; 6-phosphofructokinase 2: Solca_1462.
* Lactose => alpha-D-Glucose + D-Galactose. Lactose + H2O <=> alpha-D-Glucose + D-Galactose (R01678, EC 3.2.1.23). Catalysed by beta-galactosidase: Solca_1237, Solca_1617, Solca_1762, Solca_2168.
* alpha-D-Glucose <=> alpha-D-Glucose 6-phosphate. ATP + alpha-D-Glucose <=> ADP + alpha-D-Glucose 6-phosphate (R01786, EC 2.7.1.2). Catalysed by glucokinase: Solca_3284.
* Galactan => D-Galactose. Galactan + H2O <=> D-Galactose + Galactan (R01105, EC 3.2.1.23). Catalysed by beta-galactosidase: Solca_1237, Solca_1617, Solca_1762, Solca_2168; beta-galactosidase: Solca_1510, Solca_2409.
* alpha-D-Galactosyl-(1->3)-1D-myo-inositol <=> D-Galactose + myo-Inositol. alpha-D-Galactosyl-(1->3)-1D-myo-inositol + H2O <=> myo-Inositol + D-Galactose (R01194, EC 3.2.1.22). Catalysed by alpha-galactosidase: Solca_0509, Solca_1514, Solca_2503.
* Raffinose => Sucrose. Raffinose + H2O <=> D-Galactose + Sucrose (R01103, EC 3.2.1.22). Catalysed by alpha-galactosidase: Solca_0509, Solca_1514, Solca_2503.
* Sucrose => D-Glucose + D-Fructose. Sucrose + H2O <=> D-Fructose + D-Glucose (R00801, EC 3.2.1.20). Catalysed by alpha-glucosidase: Solca_0434, Solca_2594, Solca_2946.
* Melibiose => D-Galactose + D-Glucose. Melibiose + H2O <=> D-Galactose + D-Glucose (R01101, EC 3.2.1.22). Catalysed by alpha-galactosidase: Solca_0509, Solca_1514, Solca_2503.
* Stachyose => D-Galactose + Raffinose. Stachyose + H2O <=> Raffinose + D-Galactose (R03634, EC 3.2.1.22). Catalysed by alpha-galactosidase: Solca_0509, Solca_1514, Solca_2503.
* D-Gal alpha 1->6D-Gal alpha 1->6D-Glucose => Melibiose + D-Galactose. D-Gal alpha 1->6D-Gal alpha 1->6D-Glucose + H2O <=> D-Galactose + Melibiose (R05549, EC 3.2.1.22). Catalysed by alpha-galactosidase: Solca_0509, Solca_1514, Solca_2503.
* 3-beta-D-Galactosyl-sn-glycerol <=> Glycerol + D-Galactose. 3-beta-D-Galactosyl-sn-glycerol + H2O <=> D-Galactose + Glycerol (R01104, EC 3.2.1.22). Catalysed by alpha-galactosidase: Solca_0509, Solca_1514, Solca_2503.
* Epimelibiose <=> D-Mannose + D-Galactose. Epimelibiose + H2O <=> D-Mannose + D-Galactose (R01329, EC 3.2.1.22). Catalysed by alpha-galactosidase: Solca_0509, Solca_1514, Solca_2503.
* Melibiitol <=> D-Sorbitol + D-Galactose. Melibiitol + H2O <=> D-Sorbitol + D-Galactose (R02926, EC 3.2.1.22). Catalysed by alpha-galactosidase: Solca_0509, Solca_1514, Solca_2503.

The pathway described above: Galactose metabolism - Solitalea canadensis
KEGG pathway scn00052
Class: Metabolism > Carbohydrate metabolism
